# Phenazine biosynthesis - Mycolicibacterium mageritense
KEGG pathway mmat00405
Organism: Mycolicibacterium mageritense (Prokaryotes > Bacteria > Actinomycetota > Mycolicibacterium)
Derived from the reference map by orthology, which does not show that the pathway is active here.
Class: Metabolism > Biosynthesis of other secondary metabolites

Reactions:
  (5S,6S)-6-Amino-5-hydroxycyclohexa-1,3-diene-1-carboxylate <=> (1R,6S)-6-Amino-5-oxocyclohex-2-ene-1-carboxylate (R09707, EC 5.3.3.17). Catalysed by trans-2,3-dihydro-3-hydroxyanthranilate isomerase: MMAGJ_17520.
  5-Methylphenazine-1-carboxylate => Pyocyanine. 5-Methylphenazine-1-carboxylate + NADH + Oxygen <=> Pyocyanine + NAD+ + CO2 + H2O (R11346, EC 1.14.13.218). Catalysed by 5-methylphenazine-1-carboxylate 1-monooxygenase: MMAGJ_70400.
  Chorismate => Anthranilate. Chorismate + L-Glutamine <=> Anthranilate + Pyruvate + L-Glutamate (R00986, EC 4.1.3.27). Catalysed by anthranilate synthase component I: trpE (MMAGJ_62490).
  Phenazine-1-carboxylate => 1-Hydroxyphenazine. Phenazine-1-carboxylate + NADH + Oxygen + H+ <=> 1-Hydroxyphenazine + NAD+ + CO2 + H2O (R11578, EC 1.14.13.218). Catalysed by 5-methylphenazine-1-carboxylate 1-monooxygenase: MMAGJ_70400.

Compounds on the reference map, across all species:
Anthranilate; Chorismate; Pyocyanine; Octanoyl-CoA; Anthraniloyl-CoA; 2-Heptyl-3-hydroxy-quinolone; Phenazine-1,6-dicarboxylic acid; 2-Amino-2-deoxyisochorismate; (5S,6S)-6-Amino-5-hydroxycyclohexa-1,3-diene-1-carboxylate; (1R,6S)-6-Amino-5-oxocyclohex-2-ene-1-carboxylate; 2-Heptyl-4(1H)-quinolone; 5,10-Dihydrophenazine-1-carboxylate; 9-(Dimethylallyl)-5,10-dihydrophenazine-1-carboxylate; 5-Methylphenazine-1-carboxylate; (1R,6R)-1,4,5,5a,6,9-Hexahydrophenazine-1,6-dicarboxylate; (1R,10aS)-1,4,10,10a-Tetrahydrophenazine-1,6-dicarboxylate; (5aS)-5,5a-Dihydrophenazine-1,6-dicarboxylate; (1R,10aS)-1,4,10,10a-Tetrahydrophenazine-1-carboxylate; (10aS)-10,10a-Dihydrophenazine-1-carboxylate; (1R)-1,4,5,10-Tetrahydrophenazine-1-carboxylate; Phenazine-1-carboxylate; (2-Aminobenzoyl)acetyl-CoA; (2-Aminobenzoyl)acetate; (1R,5aS,6R)-4a-Hydroxy-1,4,4a,5,5a,6,9,10a-octahydrophenazine-1,6-dicarboxylate; 5,10-Dihydrophenazine-1,6-dicarboxylate; 5,10-Dihydrophenazine; Phenazine; 1-Hydroxyphenazine; S-Anthraniloyl-L-cysteinyl-protein; S-Octanoyl-L-cysteinyl-protein; 1-(2-Aminophenyl)decane-1,3-dione

Modules complete in this genome:
  PQS (Pseudomonas quinolone signal) degradation, HHQ => PQS => anthranilate (M01066)

Related pathways:
  Phenylalanine, tyrosine and tryptophan biosynthesis
